L-proline degradation into L-glutamate in Marinospirillum alkaliphilum DSM 21637

Class: Amino-acid degradation. Proteins placed by automatic annotation (unreviewed entries).

Sub-pathway: L-glutamate from L-proline
Step 2 of 2: L-glutamate gamma-semialdehyde dehydrogenase (EC 1.2.1.88); proline dehydrogenase (EC 1.5.5.2). Genes: SAMN02745752_02808 (A0A1K1ZRP5)
  L-glutamate 5-semialdehyde + NAD(+) + H2O = L-glutamate + NADH + 2 H(+) [RHEA:30235]
  L-proline + a quinone = (S)-1-pyrroline-5-carboxylate + a quinol + H(+) [RHEA:23784]
